MapMan bin: Carbohydrate metabolism > starch metabolism > biosynthesis > ADP-glucose pyrophosphorylase
Species: Cardamine hirsuta
Database: MapMan bin assignment (PLAZA 5.0)
Identifier: 3.2.2.3
Parent bin: Carbohydrate metabolism > starch metabolism > biosynthesis

Genes assigned to this bin (7):
- CARHR112540
- CARHR247510
- CARHR027170
- CARHR005110
- CARHR102050
- CARHR193740
- CARHR183990
